Phytohormone action > signalling peptides > CRP (cysteine-rich-peptide) category > EPF/EPFL-peptide activity > EPF/EPFL-precursor polypeptide
Chenopodium quinoa, MapMan bin assignment (MapMan store resource 546)

Identifier: 11.10.2.3.1
Parent bin: Phytohormone action > signalling peptides > CRP (cysteine-rich-peptide) category > EPF/EPFL-peptide activity

Genes assigned to this bin (11):
aur62001518-ra, aur62007968-ra, aur62009728-ra, aur62009850-ra, aur62011162-ra, aur62013323-ra, aur62016345-ra, aur62034688-ra, aur62036219-ra, aur62042875-ra, aur62044362-ra
